A KEGG organism pathway
Organism: Solanum dulcamara (climbing nightshade) (Eukaryotes > Plants > Eudicots > Nightshade family)
The steps and any description are KEGG's general ones. This genome's genes are matched to them by orthology.

[Reaction sequence 1 (genes listed for only part of it)]
1. L-Methionine => S-Adenosyl-L-methionine. Orthophosphate + Diphosphate + S-Adenosyl-L-methionine <=> ATP + L-Methionine + H2O (R00177, EC 2.5.1.6). Catalysed by S-adenosylmethionine synthetase: 129876251, 129886049, 129882037, 129883450.
2. S-Adenosyl-L-methionine => S-Adenosylmethioninamine. S-Adenosyl-L-methionine + H+ <=> S-Adenosylmethioninamine + CO2 (R00178, EC 4.1.1.50). Catalysed by S-adenosylmethionine decarboxylase: 129900667, 129887590, 129880023, 129872826, 129884928.
3. S-Adenosylmethioninamine => 5'-Methylthioadenosine. S-Adenosylmethioninamine + Putrescine <=> 5'-Methylthioadenosine + Spermidine (R01920, EC 2.5.1.16). Catalysed by spermidine synthase: 129899719, 129880322, 129894428.
4. 5'-Methylthioadenosine => 5-Methylthio-D-ribose. 5'-Methylthioadenosine + H2O <=> Adenine + 5-Methylthio-D-ribose (R01401, EC 3.2.2.16). Catalysed by 5'-methylthioadenosine nucleosidase: 129885358.
5. 5-Methylthio-D-ribose => S-Methyl-5-thio-D-ribose 1-phosphate. ATP + 5-Methylthio-D-ribose <=> ADP + S-Methyl-5-thio-D-ribose 1-phosphate (R04143, EC 2.7.1.100). Catalysed by 5-methylthioribose kinase: 129885601.
6. S-Methyl-5-thio-D-ribose 1-phosphate <=> S-Methyl-5-thio-D-ribulose 1-phosphate (R04420, EC 5.3.1.23). Catalysed by methylthioribose-1-phosphate isomerase: 129889063.
7. S-Methyl-5-thio-D-ribulose 1-phosphate => 2,3-Diketo-5-methylthiopentyl-1-phosphate. S-Methyl-5-thio-D-ribulose 1-phosphate <=> 2,3-Diketo-5-methylthiopentyl-1-phosphate + H2O (R07392, EC 4.2.1.109). Catalysed by methylthioribulose 1-phosphate dehydratase / enolase-phosphatase E1: 129877549, 129892532.
8. 2,3-Diketo-5-methylthiopentyl-1-phosphate => 2-Hydroxy-3-keto-5-methylthiopentenyl-1-phosphate. Reaction R07393. No gene is listed for this step.
9. 2-Hydroxy-3-keto-5-methylthiopentenyl-1-phosphate => 1,2-Dihydroxy-5-(methylthio)pent-1-en-3-one. Reaction R07394. No gene is listed for this step.
  Alternative to steps 8-9: 2,3-Diketo-5-methylthiopentyl-1-phosphate => 1,2-Dihydroxy-5-(methylthio)pent-1-en-3-one. 2,3-Diketo-5-methylthiopentyl-1-phosphate + H2O <=> 1,2-Dihydroxy-5-(methylthio)pent-1-en-3-one + Orthophosphate (R07395, EC 3.1.3.77). Catalysed by methylthioribulose 1-phosphate dehydratase / enolase-phosphatase E1: 129877549, 129892532.
10. 1,2-Dihydroxy-5-(methylthio)pent-1-en-3-one => 4-Methylthio-2-oxobutanoic acid. 1,2-Dihydroxy-5-(methylthio)pent-1-en-3-one + Oxygen <=> 4-Methylthio-2-oxobutanoic acid + Formate (R07364, EC 1.13.11.54). Catalysed by 1,2-dihydroxy-3-keto-5-methylthiopentene dioxygenase: 129883039, 129883041, 129883699.
11. 4-Methylthio-2-oxobutanoic acid => L-Methionine. 4-Methylthio-2-oxobutanoic acid + L-Glutamate <=> L-Methionine + 2-Oxoglutarate (R07396, EC 2.6.1.5). Catalysed by tyrosine aminotransferase: 129876270, 129889761, 129877595, 129892011, 129892349, 129882273. Alternatively: L-Glutamine + 4-Methylthio-2-oxobutanoic acid <=> 2-Oxoglutaramate + L-Methionine (R12507, EC 2.6.1.117). Catalysed by L-glutamine---4-(methylsulfanyl)-2-oxobutanoate aminotransferase: 129902514.

[Reaction sequence 2]
1. L-Methionine => S-Adenosyl-L-methionine. Reaction R00177 (129876251, 129886049, 129882037, 129883450), as in step 1 of reaction sequence 1.
2. S-Adenosyl-L-methionine => 1-Aminocyclopropane-1-carboxylate. S-Adenosyl-L-methionine <=> 1-Aminocyclopropane-1-carboxylate + 5'-Methylthioadenosine (R00179, EC 4.4.1.14). Catalysed by 1-aminocyclopropane-1-carboxylate synthase: 129876549, 129903877, 129870815, 129873631, 129874186, 129874312, 129896126; 1-aminocyclopropane-1-carboxylate synthase 1/2/6: 129886523, 129888675, 129889213, 129890097, 129890098.
3. 1-Aminocyclopropane-1-carboxylate => Ethylene. 1-Aminocyclopropane-1-carboxylate + Ascorbate + Oxygen <=> Ethylene + Cyanide ion + Dehydroascorbate + CO2 + 2 H2O (R07214, EC 1.14.17.4). Catalysed by aminocyclopropanecarboxylate oxidase: 129900480, 129903426, 129891940, 129892400, 129871339, 129893419, 129873898, 129874714.

[Reaction sequence 3]
1. L-Serine <=> O-Acetyl-L-serine. L-Serine + Acetyl-CoA <=> O-Acetyl-L-serine + CoA (R00586, EC 2.3.1.30). Catalysed by serine O-acetyltransferase: 129876330, 129891821, 129870629, 129871173, 129872060.
2. O-Acetyl-L-serine + Hydrogen sulfide => L-Cysteine. O-Acetyl-L-serine + Hydrogen sulfide <=> L-Cysteine + Acetate (R00897, EC 2.5.1.47). Catalysed by cysteine synthase: 129886286, 129886288, 129886290, 129888981, 129893253, 129883010; L-3-cyanoalanine synthase/ cysteine synthase: 129886555, 129877225.

[Reaction sequence 4 (genes listed for only part of it)]
1. L-Aspartate => 4-Phospho-L-aspartate. ATP + L-Aspartate <=> ADP + 4-Phospho-L-aspartate (R00480, EC 2.7.2.4). Catalysed by aspartate kinase: 129887895; bifunctional aspartokinase / homoserine dehydrogenase 1: 129899142, 129902291.
2. 4-Phospho-L-aspartate => L-Aspartate 4-semialdehyde. L-Aspartate 4-semialdehyde + Orthophosphate + NADP+ <=> 4-Phospho-L-aspartate + NADPH + H+ (R02291, EC 1.2.1.11). Catalysed by aspartate-semialdehyde dehydrogenase: 129887894.
3. L-Aspartate 4-semialdehyde <=> L-Homoserine. L-Homoserine + NAD+ <=> L-Aspartate 4-semialdehyde + NADH + H+ (R01773, EC 1.1.1.3). Catalysed by bifunctional aspartokinase / homoserine dehydrogenase 1: 129899142, 129902291. Alternatively: L-Homoserine + NADP+ <=> L-Aspartate 4-semialdehyde + NADPH + H+ (R01775, EC 1.1.1.3). Catalysed by bifunctional aspartokinase / homoserine dehydrogenase 1: 129899142, 129902291.
4. L-Homoserine <=> O-Succinyl-L-homoserine. Reaction R01777. No gene is listed for this step.
5. O-Succinyl-L-homoserine => L-Cystathionine. O-Succinyl-L-homoserine + L-Cysteine <=> L-Cystathionine + Succinate (R03260, EC 2.5.1.48). Catalysed by cystathionine gamma-synthase: 129880150, 129894274, 129872402.
6. From the product of step 3: L-Homoserine => O-Phospho-L-homoserine. ATP + L-Homoserine <=> ADP + O-Phospho-L-homoserine (R01771, EC 2.7.1.39). Catalysed by homoserine kinase: 129871425, 129885247.
7. O-Phospho-L-homoserine => L-Cystathionine. Reaction R13363. No gene is listed for this step.
8. L-Cystathionine => L-Homocysteine. L-Cystathionine + H2O <=> L-Homocysteine + Ammonia + Pyruvate (R01286, EC 4.4.1.13). Catalysed by cysteine-S-conjugate beta-lyase: 129876662.
9. L-Homocysteine => L-Methionine. 5-Methyltetrahydropteroyltri-L-glutamate + L-Homocysteine <=> Tetrahydropteroyltri-L-glutamate + L-Methionine (R04405, EC 2.1.1.14). Catalysed by 5-methyltetrahydropteroyltriglutamate--homocysteine methyltransferase: 129887634, 129877753, 129876144.

[Reaction sequence 5 (genes listed for only part of it)]
1. L-Methionine => S-Adenosyl-L-methionine. Reaction R00177 (129876251, 129886049, 129882037, 129883450), as in step 1 of reaction sequence 1.
2. S-Adenosyl-L-methionine => S-Adenosyl-L-homocysteine. S-Adenosyl-L-methionine + DNA cytosine <=> S-Adenosyl-L-homocysteine + 5-Methylcytosine in DNA (R04858, EC 2.1.1.37). Catalysed by DNA (cytosine-5)-methyltransferase 1: 129887811, 129888801, 129880516, 129884369; DNA (cytosine-5)-methyltransferase 3: 129886169.
3. S-Adenosyl-L-homocysteine => L-Homocysteine. S-Adenosyl-L-homocysteine + H2O <=> Adenosine + L-Homocysteine (R00192, EC 3.13.2.1). Catalysed by adenosylhomocysteinase: 129883070, 129883301, 129883302.
4. L-Serine + L-Homocysteine => L-Cystathionine. Reaction R01290. No gene is listed for this step.

[Further reactions]
  L-Methionine => Methanethiol. L-Methionine + H2O <=> Methanethiol + Ammonia + 2-Oxobutanoate (R00654, EC 4.4.1.11). Catalysed by methionine-gamma-lyase: 129888641, 129890236.
  L-Methionine => 4-Methylthio-2-oxobutanoic acid. L-Methionine + Indolepyruvate <=> 4-Methylthio-2-oxobutanoic acid + L-Tryptophan (R12055, EC 2.6.1.-). Catalysed by aromatic aminotransferase: 129894733.
  S-Adenosyl-L-methionine => Nicotianamine + 5'-Methylthioadenosine. 3 S-Adenosyl-L-methionine <=> 3 5'-Methylthioadenosine + Nicotianamine (R00075, EC 2.5.1.43). Catalysed by nicotianamine synthase: 129884642.
  1,2-Dihydroxy-5-(methylthio)pent-1-en-3-one => 3-(Methylthio)propanoate. 1,2-Dihydroxy-5-(methylthio)pent-1-en-3-one + Oxygen <=> 3-(Methylthio)propanoate + Formate + CO (R07363, EC 1.13.11.53). Catalysed by 1,2-dihydroxy-3-keto-5-methylthiopentene dioxygenase: 129883039, 129883041, 129883699.
  L-Homocysteine => L-Methionine. S-Methyl-L-methionine + L-Homocysteine <=> 2 L-Methionine (R11063, EC 2.1.1.10). Catalysed by homocysteine S-methyltransferase: 129881828, 129882807.
  O-Acetyl-L-homoserine => L-Homocysteine. O-Acetyl-L-homoserine + Thiosulfate + Thioredoxin + H+ <=> L-Homocysteine + Sulfite + Thioredoxin disulfide + Acetate (R02026). Catalysed by cystathionine gamma-synthase: 129880150, 129894274, 129872402.
  O-Acetyl-L-homoserine => L-Cystathionine. O-Acetyl-L-homoserine + L-Cysteine <=> L-Cystathionine + Acetate (R03217, EC 2.5.1.48). Catalysed by cystathionine gamma-synthase: 129880150, 129894274, 129872402.
  O-Succinyl-L-homoserine => 2-Oxobutanoate. O-Succinyl-L-homoserine + H2O <=> 2-Oxobutanoate + Succinate + Ammonia (R00999, EC 2.5.1.48). Catalysed by cystathionine gamma-synthase: 129880150, 129894274, 129872402.
  2-Oxobutanoate <=> (S)-2-Aminobutanoate. (S)-2-Aminobutanoate + 2-Oxoglutarate <=> 2-Oxobutanoate + L-Glutamate (R10991, EC 2.6.1.42). Catalysed by branched-chain amino acid aminotransferase: 129889826, 129889834, 129904621, 129904622, 129891121, 129873639.
  (S)-2-Aminobutanoate => gamma-L-Glutamyl-L-2-aminobutyrate. ATP + L-Glutamate + (S)-2-Aminobutanoate <=> ADP + Orthophosphate + gamma-L-Glutamyl-L-2-aminobutyrate (R10993, EC 6.3.2.2). Catalysed by glutamate---cysteine ligase: 129890049.
  gamma-L-Glutamyl-L-2-aminobutyrate => Ophthalmate. ATP + gamma-L-Glutamyl-L-2-aminobutyrate + Glycine <=> ADP + Orthophosphate + Ophthalmate (R10994, EC 6.3.2.3). Catalysed by glutathione synthase: 129886236.
  2-Oxobutanoate <=> (S)-2-Aminobutanoate. L-Alanine + 2-Oxobutanoate <=> Pyruvate + (S)-2-Aminobutanoate (R10992, EC 2.6.1.44). Catalysed by alanine-glyoxylate transaminase / (R)-3-amino-2-methylpropionate-pyruvate transaminase: 129876570, 129902263.
  O-Succinyl-L-homoserine => L-Homocysteine. O-Succinyl-L-homoserine + Hydrogen sulfide <=> L-Homocysteine + Succinate (R01288, EC 2.5.1.48). Catalysed by cystathionine gamma-synthase: 129880150, 129894274, 129872402.
  L-Cysteine <=> Pyruvate. L-Cysteine + H2O <=> Hydrogen sulfide + Pyruvate + Ammonia (R00782, EC 4.4.1.13, 4.4.1.28). Catalysed by cysteine-S-conjugate beta-lyase: 129876662; L-cysteine desulfhydrase: 129887072, 129880172.
  3-Sulfino-L-alanine => 3-Sulfinylpyruvate. 3-Sulfino-L-alanine + 2-Oxoglutarate <=> 3-Sulfinylpyruvate + L-Glutamate (R02619, EC 2.6.1.1). Catalysed by aspartate aminotransferase, chloroplastic: 129889088; aspartate aminotransferase, cytoplasmic: 129889434, 129893470; aspartate aminotransferase, mitochondrial: 129877767, 129892425.
  Mercaptopyruvate => 3-Mercaptolactate. 3-Mercaptolactate + NAD+ <=> Mercaptopyruvate + NADH + H+ (R03104, EC 1.1.1.27). Catalysed by L-lactate dehydrogenase: 129888527, 129888715.
  Mercaptopyruvate => Pyruvate. Mercaptopyruvate + Thioredoxin <=> Hydrogen sulfide + Pyruvate + Thioredoxin disulfide (R03105, EC 2.8.1.2). Catalysed by thiosulfate/3-mercaptopyruvate sulfurtransferase: 129891660, 129871144.
  L-Cysteine <=> Mercaptopyruvate. L-Cysteine + 2-Oxoglutarate <=> Mercaptopyruvate + Glutamate (R00896, EC 2.6.1.1). Catalysed by aspartate aminotransferase, chloroplastic: 129889088; aspartate aminotransferase, cytoplasmic: 129889434, 129893470; aspartate aminotransferase, mitochondrial: 129877767, 129892425.
  L-Cysteate <=> 3-Sulfopyruvate. L-Cysteate + 2-Oxoglutarate <=> 3-Sulfopyruvate + L-Glutamate (R02433, EC 2.6.1.1). Catalysed by aspartate aminotransferase, chloroplastic: 129889088; aspartate aminotransferase, cytoplasmic: 129889434, 129893470; aspartate aminotransferase, mitochondrial: 129877767, 129892425.
  D-Cysteine => Pyruvate. D-Cysteine + H2O <=> Hydrogen sulfide + Ammonia + Pyruvate (R01874, EC 4.4.1.15). Catalysed by D-cysteine desulfhydrase: 129887660, 129895036, 129895265.
  L-Cystine => Thiocysteine. L-Cystine + H2O <=> Pyruvate + Ammonia + Thiocysteine (R02408, EC 4.4.1.13). Catalysed by cysteine-S-conjugate beta-lyase: 129876662.
  O-Phospho-L-serine <=> 3-Phosphonooxypyruvate. O-Phospho-L-serine + 2-Oxoglutarate <=> 3-Phosphonooxypyruvate + L-Glutamate (R04173, EC 2.6.1.52). Catalysed by phosphoserine aminotransferase: 129873921.
  3-Phosphonooxypyruvate <=> 3-Phospho-D-glycerate. 3-Phospho-D-glycerate + NAD+ <=> 3-Phosphonooxypyruvate + NADH + H+ (R01513, EC 1.1.1.95). Catalysed by D-3-phosphoglycerate dehydrogenase / 2-oxoglutarate reductase: 129877427, 129894234, 129894382.
  O-Phospho-L-serine => L-Cysteine. O-Phospho-L-serine + Hydrogen sulfide <=> L-Cysteine + Orthophosphate (R07274, EC 2.5.1.47). Catalysed by cysteine synthase: 129886286, 129886288, 129886290, 129888981, 129893253, 129883010.
  (2R)-3-Sulfolactate <=> 3-Sulfopyruvate. (2R)-3-Sulfolactate + NAD+ <=> 3-Sulfopyruvate + NADH + H+ (R07136, EC 1.1.1.37). Catalysed by malate dehydrogenase: 129883139, 129884785; malate dehydrogenase: 129885677, 129892169, 129870655, 129893101, 129873375, 129883212, 129896303.

[Compounds on the reference map, across all species]
S-Adenosyl-L-methionine; S-Adenosyl-L-homocysteine; Pyruvate; L-Alanine; L-Aspartate; Glutathione; Sulfate; L-Serine; L-Methionine; Sulfite; L-Cysteine; 2-Oxobutanoate; L-Homocysteine; 5'-Methylthioadenosine; 3-Phospho-D-glycerate; L-Homoserine; Hydrogen sulfide; Methanethiol; L-Aspartate 4-semialdehyde; L-Cystine; L-Cysteate; 3-Sulfino-L-alanine; D-Cysteine; Mercaptopyruvate; O-Acetyl-L-serine; O-Phospho-L-serine; O-Acetyl-L-homoserine; O-Succinyl-L-homoserine; S-Adenosylmethioninamine; 4-Methylthio-2-oxobutanoic acid; 1-Aminocyclopropane-1-carboxylate; L-Homocystine; Thiocysteine; Dehydroalanine; L-Cystathionine; (S)-2-Aminobutanoate; L-Methionine S-oxide; 4-Phospho-L-aspartate; 5-Methylthio-D-ribose; N-Formylmethionine; 3-Phosphonooxypyruvate; S-Inosyl-L-homocysteine; S-Ribosyl-L-homocysteine; S-Methyl-5-thio-D-ribose 1-phosphate; S-Methyl-5-thio-D-ribulose 1-phosphate; Nicotianamine; Aminoacyl-L-methionine; S-Glutathionyl-L-cysteine; 3-Sulfinylpyruvate; 3-Sulfopyruvate; 3-Mercaptolactate; S-Sulfo-L-cysteine; Ethylene; 3-(Methylthio)propanoate; Sulfur dioxide; 1-Deoxy-D-xylulose 5-phosphate; HSO3-; (S)-3-Sulfolactate; (2R)-3-Sulfolactate; 1,2-Dihydroxy-5-(methylthio)pent-1-en-3-one; 2,3-Diketo-5-methylthiopentyl-1-phosphate; 2-Hydroxy-3-keto-5-methylthiopentenyl-1-phosphate; N-Acyl-L-homoserine lactone; 5'-S-Methyl-5'-thioinosine; gamma-L-Glutamyl-L-2-aminobutyrate; Ophthalmate; S-Methyl-1-thio-D-xylulose 5-phosphate

This pathway is Cysteine and methionine metabolism - Solanum dulcamara (climbing nightshade).
KEGG pathway sdul00270
Class: Metabolism > Amino acid metabolism

Cysteine and methionine are sulfur-containing amino acids. Cysteine is synthesized from serine through different pathways in different organism groups. In bacteria and plants, cysteine is converted from serine (via acetylserine) by transfer of hydrogen sulfide. In animals, methionine-derived homocysteine is used as sulfur source and its condensation product with serine (cystathionine) is converted to cysteine. Cysteine is metabolized to pyruvate in multiple routes. Methionine is an essential amino acid, which animals cannot synthesize. In bacteria and plants, methionine is synthesized from aspartate. S-Adenosylmethionine (SAM), synthesized from methionine and ATP, is a methyl group donor in many important transfer reactions including DNA methylation for regulation of gene expression. SAM may also be used to regenerate methionine in the methionine salvage pathway.

[Modules complete in this genome]
  Cysteine biosynthesis, serine => cysteine (M00021)
  Ethylene biosynthesis, methionine => ethylene (M00368)
  Methionine salvage pathway (M00034)

[Related pathways]
  Glycolysis / Gluconeogenesis; Alanine, aspartate and glutamate metabolism; Glycine, serine and threonine metabolism; Valine, leucine and isoleucine biosynthesis; Taurine and hypotaurine metabolism; Glutathione metabolism; Pyruvate metabolism; Propanoate metabolism; Pantothenate and CoA biosynthesis; Terpenoid backbone biosynthesis; Sulfur metabolism
